EMBL GEMs Novosphingobium malaysiense MUSC 273: Energy Metabolism
Organism: Novosphingobium malaysiense MUSC 273
3 reactions and 3 genes.
The model file names no subsystems; reactions are grouped by the subsystem or pathway that their identifiers have in BiGG, VMH, KEGG or MetaCyc, so a group may be only a fragment of its pathway.

1. Quinon:iron(III) oxidoreductase
   2 Fe3+ [extracellular space] + Ubiquinol [cytosol] -> 2 Fe2+ [extracellular space] + 2 H+ [extracellular space] + Ubiquinone [cytosol]

2. NAD:FAD oxidoreductase
   FADH2 + 2 NAD+ + Ferredoxin (reduced form 4:2) <-> FAD + 2 NADH + Ferredoxin (oxidized form 4:2)  (cytosol)
   Genes: WP_039285881.1 and WP_039285884.1

3. NADH dehydrogenase
   3 H+ [cytosol] + NADH [cytosol] + Ubiquinone [cytosol] -> NAD+ [cytosol] + 2 H+ [extracellular space] + Ubiquinol [cytosol]
   Genes: WP_039288726.1